Organism: Mus musculus (translated from human by orthology)

Regulation collected from pathway and interaction resources:
Foxp3 (Forkhead box protein P3) regulates transcription of [this gene product] [HTRIdb; PMID 20554955]

Target: Tmem140
Identifier: Q8BGY5
Protein name: Transmembrane protein 140